# Pantothenate and CoA biosynthesis - Cyclopterus lumpus (lumpfish)
KEGG pathway clum00770
Organism: Cyclopterus lumpus (lumpfish) (Eukaryotes > Animals > Fishes > other Teleostei)
Genes are placed on KEGG's reference pathway by orthology. The organism may not use every step.
Class: Metabolism > Metabolism of cofactors and vitamins

Coenzyme A biosynthesis, pantothenate => CoA (module M00120, complete in this genome)
1) Pantothenate => D-4'-Phosphopantothenate. ATP + Pantothenate <=> ADP + D-4'-Phosphopantothenate (R03018, EC 2.7.1.33). Catalysed by type II pantothenate kinase: pank1a (117744371), pank2 (117751715).
2) D-4'-Phosphopantothenate => (R)-4'-Phosphopantothenoyl-L-cysteine. ATP + D-4'-Phosphopantothenate + L-Cysteine <=> AMP + Diphosphate + (R)-4'-Phosphopantothenoyl-L-cysteine (R04230, EC 6.3.2.51). Catalysed by phosphopantothenate---cysteine ligase (ATP): ppcs (117731179).
3) (R)-4'-Phosphopantothenoyl-L-cysteine => Pantetheine 4'-phosphate. (R)-4'-Phosphopantothenoyl-L-cysteine <=> Pantetheine 4'-phosphate + CO2 (R03269, EC 4.1.1.36). Catalysed by phosphopantothenoylcysteine decarboxylase: ppcdc (117732331).
4) Pantetheine 4'-phosphate <=> Dephospho-CoA. ATP + Pantetheine 4'-phosphate <=> Diphosphate + Dephospho-CoA (R03035, EC 2.7.7.3). Catalysed by phosphopantetheine adenylyltransferase / dephospho-CoA kinase: coasy (117748709).
5) Dephospho-CoA => CoA. ATP + Dephospho-CoA <=> ADP + CoA (R00130, EC 2.7.1.24). Catalysed by dephospho-CoA kinase: dcakd (117749213); phosphopantetheine adenylyltransferase / dephospho-CoA kinase: coasy.

Pyrimidine degradation, uracil => beta-alanine, thymine => 3-aminoisobutanoate (module M00046, complete in this genome)
1) Uracil <=> 5,6-Dihydrouracil. 5,6-Dihydrouracil + NADP+ <=> Uracil + NADPH + H+ (R00978, EC 1.3.1.2). Catalysed by dihydropyrimidine dehydrogenase (NADP+): dpydb (117746356).
2) 5,6-Dihydrouracil => 3-Ureidopropionate. 5,6-Dihydrouracil + H2O <=> 3-Ureidopropionate (R02269, EC 3.5.2.2). Catalysed by dihydropyrimidinase: dpys (117728132).
3) 3-Ureidopropionate => beta-Alanine. 3-Ureidopropionate + H2O <=> beta-Alanine + CO2 + Ammonia (R00905, EC 3.5.1.6). Catalysed by beta-ureidopropionase: upb1 (117736896).
4) New starting compound: Thymine => (R)-5,6-Dihydrothymine. (R)-5,6-Dihydrothymine + NADP+ <=> Thymine + NADPH + H+ (R01415, EC 1.3.1.2). Catalysed by dihydropyrimidine dehydrogenase (NADP+): dpydb.
5) (R)-5,6-Dihydrothymine => (R)-3-Ureidoisobutyrate. (R)-5,6-Dihydrothymine + H2O <=> (R)-3-Ureidoisobutyrate (R03055, EC 3.5.2.2). Catalysed by dihydropyrimidinase: dpys.
6) (R)-3-Ureidoisobutyrate => (R)-3-Amino-2-methylpropanoate. (R)-3-Ureidoisobutyrate + H2O <=> (R)-3-Amino-2-methylpropanoate + CO2 + Ammonia (R04666, EC 3.5.1.6). Catalysed by beta-ureidopropionase: upb1.

Further reactions
* L-Valine <=> 3-Methyl-2-oxobutanoic acid. L-Valine + 2-Oxoglutarate <=> 3-Methyl-2-oxobutanoic acid + L-Glutamate (R01214, EC 2.6.1.42). Catalysed by branched-chain amino acid aminotransferase: bcat1 (117725948), bcat2 (117735257).
* L-Aspartate => beta-Alanine. L-Aspartate <=> beta-Alanine + CO2 (R00489, EC 4.1.1.11). Catalysed by sulfinoalanine decarboxylase / aspartate 1-decarboxylase: csad (117733345).
* 3-Aminopropanal => beta-Alanine. 3-Aminopropanal + NAD+ + H2O <=> beta-Alanine + NADH + H+ (R00904, EC 1.2.1.3). Catalysed by aldehyde dehydrogenase (NAD+): 117727929, 117727976, 117728097, 117728191, aldh16a1 (117734558), aldh3a2b (117743046).
* Pantetheine 4'-phosphate <=> Dephospho-CoA. Dephospho-CoA + H2O <=> Pantetheine 4'-phosphate + AMP (R03036, EC 3.6.1.9). Catalysed by ectonucleotide pyrophosphatase/phosphodiesterase family member 1/3: enpp1 (117727377), 117739224.
* CoA + Apo-[acyl-carrier protein] => Acyl-carrier protein + Adenosine 3',5'-bisphosphate. CoA + Apo-[acyl-carrier protein] <=> Adenosine 3',5'-bisphosphate + Acyl-carrier protein (R01625, EC 2.7.8.-). Catalysed by 4'-phosphopantetheinyl transferase: aasdhppt (117742004).
* Pantetheine => Pantetheine 4'-phosphate. ATP + Pantetheine <=> ADP + Pantetheine 4'-phosphate (R02971, EC 2.7.1.33). Catalysed by type II pantothenate kinase: pank1a, pank2.
* N-((R)-Pantothenoyl)-L-cysteine => (R)-4'-Phosphopantothenoyl-L-cysteine. ATP + N-((R)-Pantothenoyl)-L-cysteine <=> ADP + (R)-4'-Phosphopantothenoyl-L-cysteine (R04391, EC 2.7.1.33). Catalysed by type II pantothenate kinase: pank1a, pank2.

Modules complete in this genome
* Pyrimidine degradation, uracil => beta-alanine, thymine => 3-aminoisobutanoate (M00046)
* Coenzyme A biosynthesis, pantothenate => CoA (M00120)
